Organism: Davidia involucrata
Source: MapMan bin assignment (PLAZA 5.0)

Genes assigned to this bin (4):
Dinv05018, Dinv15623, Dinv22718, Dinv32227

MapMan bin: Solute transport > carrier-mediated transport > MFS superfamily > SP family > inositol transporter (INT)
Identifier: 24.2.2.1.3
Parent bin: Solute transport > carrier-mediated transport > MFS superfamily > SP family
